Myo-inositol degradation into acetyl-CoA in Marinococcus luteus

Class: Polyol metabolism. Proteins placed by automatic annotation (unreviewed entries).

Sub-pathway: acetyl-CoA from myo-inositol
Step 5 of 7: 5-dehydro-2-deoxygluconokinase (EC 2.7.1.92). Genes: iolC (SAMN05421781_2483, A0A1H2WKT3)
  5-dehydro-2-deoxy-D-gluconate + ATP = 6-phospho-5-dehydro-2-deoxy-D-gluconate + ADP + H(+) [RHEA:13497]
